Anaplerotic Reactions in Vibrio navarrensis ATCC 51183
Subsystem of EMBL GEMs Vibrio navarrensis ATCC 51183, a genome-scale metabolic model of Vibrio navarrensis ATCC 51183. It holds 7 reactions and 10 genes.
The model file names no subsystems; reactions are grouped by the subsystem or pathway that their identifiers have in BiGG, VMH, KEGG or MetaCyc, so a group may be only a fragment of its pathway.

1. Isocitrate lyase (ICL), EC 4.1.3.1
   Isocitrate => Glyoxylate + Succinate  (cytosol)
   Genes: aceA

2. Malate synthase (MALS), EC 2.3.3.9
   Acetyl-CoA + Glyoxylate + H2O => Coenzyme A + H+ + L-Malate  (cytosol)
   Genes: aceB

3. Malic enzyme (NAD) (ME1), EC 1.1.1.39
   L-Malate + Nicotinamide adenine dinucleotide => CO2 + Nicotinamide adenine dinucleotide - reduced + Pyruvate  (cytosol)
   Genes: EA26_RS02245 or EA26_RS14735

4. Inorganic diphosphatase (PPA), EC 3.6.1.1
   H2O + Diphosphate => H+ + 2 Phosphate  (cytosol)
   Genes: ppx or EA26_RS15150 or ppa or surE

5. Inorganic triphosphatase (PPA2), EC 3.6.1.25
   H2O + Inorganic triphosphate => H+ + Phosphate + Diphosphate  (cytosol)
   Genes: ppx or surE

6. Phosphoenolpyruvate carboxylase (PPC), EC 4.1.1.31
   CO2 + H2O + Phosphoenolpyruvate => H+ + Oxaloacetate + Phosphate  (cytosol)
   Genes: ppc

7. Phosphoenolpyruvate carboxykinase (PPCK), EC 4.1.1.49
   ATP + Oxaloacetate => ADP + CO2 + Phosphoenolpyruvate  (cytosol)
   Genes: pckA

Genes: aceA, aceB, EA26_RS02245, EA26_RS14735, ppx, EA26_RS15150, ppa, surE, ppc, pckA